Protoheme biosynthesis in Neiella marina

Class: Porphyrin-containing compound metabolism. Proteins placed by automatic annotation (unreviewed entries).

Sub-pathway: protoheme from protoporphyrin-IX
Step 1 of 1: protoporphyrin ferrochelatase (EC 4.98.1.1); coproporphyrin ferrochelatase (EC 4.99.1.9). Genes: hemH (GCM10011369_25430, A0A8J2XN40)
  heme b + 2 H(+) = protoporphyrin IX + Fe(2+) [RHEA:22584]
  Fe-coproporphyrin III + 2 H(+) = coproporphyrin III + Fe(2+) [RHEA:49572]

Not placed at a step:
Other members. Genes: GCM10011369_02110 (A0A8J2XMI4)
